One subsystem of AGORA2 Herbaspirillum huttiense subsp putei IAM 15032, a genome-scale metabolic model of Herbaspirillum huttiense subsp putei IAM 15032, version 2.01: 27 reactions and 47 genes.
Reactions are grouped by the subsystem they have in other AGORA2 strains.

1. 5-deoxyadenosine nuclosidase
   5-Deoxyadenosine + Water → 5-deoxyribose + Adenine  (cytoplasm)

2. Trans-aconitate methyltransferase, EC 2.1.1.144
   trans-Aconitate + S-Adenosyl-L-methionine → E-3-carboxy-2-pentenedioate 6-methyl ester + S-Adenosyl-L-homocysteine  (cytoplasm)
   Genes: Herbaspirillum_huttiense_subsp_putei_IAM_15032__.RAST.CDS.3068
   MetaNetX MNXR441

3. acetylornithine transaminase, EC 2.6.1.11
   N(2)-acetyl-L-ornithine + 2-Oxoglutarate ⇌ 2-acetamido-5-oxopentanoate + L-glutamate  (cytoplasm)
   Genes: Herbaspirillum_huttiense_subsp_putei_IAM_15032__.RAST.CDS.3960
   MetaNetX MNXR30610

4. glutamate 5-kinase, EC 2.7.2.11
   ATP + L-glutamate → ADP + L-Glutamate 5-phosphate  (cytoplasm)
   Genes: Herbaspirillum_huttiense_subsp_putei_IAM_15032__.RAST.CDS.74
   MetaNetX MNXR32778

5. Glutamate-5-semialdehyde dehydrogenase, reversible, EC 1.2.1.41
   L-Glutamate 5-phosphate + proton + Nicotinamide adenine dinucleotide phosphate - reduced ⇌ L-Glutamate 5-semialdehyde + Nicotinamide adenine dinucleotide phosphate + hydrogenphosphate  (cytoplasm)
   Genes: Herbaspirillum_huttiense_subsp_putei_IAM_15032__.RAST.CDS.1765
   MetaNetX MNXR2454

6. ornithine transacetylase, EC 2.3.1.35
   N(2)-acetyl-L-ornithine + L-glutamate ⇌ N-acetyl-L-glutamate(2-) + Ornithine  (cytoplasm)
   Genes: Herbaspirillum_huttiense_subsp_putei_IAM_15032__.RAST.CDS.45
   MetaNetX MNXR32051

7. acetylglutamate kinase, EC 2.7.2.8
   N-acetyl-L-glutamate(2-) + ATP → N-acetyl-L-gamma-glutamyl phosphate(3-) + ADP  (cytoplasm)
   Genes: Herbaspirillum_huttiense_subsp_putei_IAM_15032__.RAST.CDS.4780
   MetaNetX MNXR382

8. ornithine cyclodeaminase, EC 4.3.1.12
   Ornithine → Ammonium + L-proline  (cytoplasm)
   Genes: Herbaspirillum_huttiense_subsp_putei_IAM_15032__.RAST.CDS.138 or Herbaspirillum_huttiense_subsp_putei_IAM_15032__.RAST.CDS.1798 or Herbaspirillum_huttiense_subsp_putei_IAM_15032__.RAST.CDS.4177
   MetaNetX MNXR83536

9. L-ProlineNADP+ 5-oxidoreductase, EC 1.5.1.2
   Nicotinamide adenine dinucleotide phosphate + L-proline ⇌ 1-Pyrroline-5-carboxylate + 2 proton + Nicotinamide adenine dinucleotide phosphate - reduced  (cytoplasm)
   Genes: Herbaspirillum_huttiense_subsp_putei_IAM_15032__.RAST.CDS.2439
   MetaNetX MNXR7299

10. L-ProlineNAD+ 5-Oxidoreductase, EC 1.5.1.2, 1.5.99.8
   Nicotinamide adenine dinucleotide + L-proline → 1-Pyrroline-5-carboxylate + 2 proton + Nicotinamide adenine dinucleotide - reduced  (cytoplasm)
   Genes: Herbaspirillum_huttiense_subsp_putei_IAM_15032__.RAST.CDS.2439
   Rhea 14108; KEGG R01248; MetaNetX MNXR102303

11. Proline Dehydrogenase, EC 1.5.-.-, 1.5.99.8
   Flavin adenine dinucleotide oxidized + L-proline → 1-Pyrroline-5-carboxylate + Flavin adenine dinucleotide reduced + proton  (cytoplasm)
   Genes: Herbaspirillum_huttiense_subsp_putei_IAM_15032__.RAST.CDS.3433
   KEGG R10507; MetaNetX MNXR103187

12. Adenosylmethionine Decarboxylase, EC 4.1.1.50
   S-Adenosyl-L-methionine + proton → S-Adenosylmethioninamine + Carbon dioxide  (cytoplasm)
   Genes: Herbaspirillum_huttiense_subsp_putei_IAM_15032__.RAST.CDS.3757
   Rhea 15984; KEGG R00178; MetaNetX MNXR95455

13. allophanate hydrolase, EC 3.5.1.54
   Allophanate + Water + 3 proton → 2 Carbon dioxide + 2 Ammonium  (cytoplasm)
   Genes: Herbaspirillum_huttiense_subsp_putei_IAM_15032__.RAST.CDS.5277 or Herbaspirillum_huttiense_subsp_putei_IAM_15032__.RAST.CDS.1023 or ((Herbaspirillum_huttiense_subsp_putei_IAM_15032__.RAST.CDS.2833 or Herbaspirillum_huttiense_subsp_putei_IAM_15032__.RAST.CDS.2248) and (Herbaspirillum_huttiense_subsp_putei_IAM_15032__.RAST.CDS.2832 or Herbaspirillum_huttiense_subsp_putei_IAM_15032__.RAST.CDS.2249))
   MetaNetX MNXR81667

14. amidase, EC 3.5.1.4
   4-Guanidinobutanamide + Water → 4-Guanidinobutanoate + Ammonium  (cytoplasm)
   Genes: Herbaspirillum_huttiense_subsp_putei_IAM_15032__.RAST.CDS.1969
   MetaNetX MNXR81677

15. amidase, EC 3.5.1.4
   Water + 2-Phenylacetamide → Ammonium + phenylacetate  (cytoplasm)
   Genes: Herbaspirillum_huttiense_subsp_putei_IAM_15032__.RAST.CDS.1969
   MetaNetX MNXR81678

16. amidase, EC 3.5.1.4
   Acetamide + Water → Acetate + Ammonium  (cytoplasm)
   Genes: Herbaspirillum_huttiense_subsp_putei_IAM_15032__.RAST.CDS.1969
   MetaNetX MNXR81680

17. amidase, EC 3.5.1.4
   Acrylamide + Water → acrylate + Ammonium  (cytoplasm)
   Genes: Herbaspirillum_huttiense_subsp_putei_IAM_15032__.RAST.CDS.1969
   MetaNetX MNXR81681

18. arginine decarboxylase, EC 4.1.1.19
   L-arginine + proton → agmatinium(2+) + Carbon dioxide  (cytoplasm)
   Genes: Herbaspirillum_huttiense_subsp_putei_IAM_15032__.RAST.CDS.3827
   MetaNetX MNXR778

19. L-Erythro-4-Hydroxyglutamate:2-Oxoglutarate Aminotransferase, EC 2.6.1.1
   2-Oxoglutarate + erythro-4-hydroxy-L-glutamate(1-) → 4-hydroxy-2-oxoglutarate(2-) + L-glutamate  (cytoplasm)
   Genes: Herbaspirillum_huttiense_subsp_putei_IAM_15032__.RAST.CDS.3146 or Herbaspirillum_huttiense_subsp_putei_IAM_15032__.RAST.CDS.3028 or Herbaspirillum_huttiense_subsp_putei_IAM_15032__.RAST.CDS.3482 or Herbaspirillum_huttiense_subsp_putei_IAM_15032__.RAST.CDS.3027 or Herbaspirillum_huttiense_subsp_putei_IAM_15032__.RAST.CDS.1340 or Herbaspirillum_huttiense_subsp_putei_IAM_15032__.RAST.CDS.3015 or Herbaspirillum_huttiense_subsp_putei_IAM_15032__.RAST.CDS.3654 or Herbaspirillum_huttiense_subsp_putei_IAM_15032__.RAST.CDS.5380 or Herbaspirillum_huttiense_subsp_putei_IAM_15032__.RAST.CDS.4624 or Herbaspirillum_huttiense_subsp_putei_IAM_15032__.RAST.CDS.3749 or Herbaspirillum_huttiense_subsp_putei_IAM_15032__.RAST.CDS.403 or Herbaspirillum_huttiense_subsp_putei_IAM_15032__.RAST.CDS.413 or Herbaspirillum_huttiense_subsp_putei_IAM_15032__.RAST.CDS.805 or Herbaspirillum_huttiense_subsp_putei_IAM_15032__.RAST.CDS.2266
   MetaNetX MNXR33771

20. 2-dehydro-3-deoxy-phosphogluconate aldolase, EC 4.1.2.14
   4-hydroxy-2-oxoglutarate(2-) ⇌ glyoxylate + Pyruvate  (cytoplasm)
   Genes: Herbaspirillum_huttiense_subsp_putei_IAM_15032__.RAST.CDS.1312 and Herbaspirillum_huttiense_subsp_putei_IAM_15032__.RAST.CDS.1312
   MetaNetX MNXR1487

21. methylthioadenosine nucleosidase, EC 3.2.2.16
   5-Methylthioadenosine + Water → 5-Methylthio-D-ribose + Adenine  (cytoplasm)
   Genes: Herbaspirillum_huttiense_subsp_putei_IAM_15032__.RAST.CDS.5123 and Herbaspirillum_huttiense_subsp_putei_IAM_15032__.RAST.CDS.5123
   MetaNetX MNXR3638

22. Proline dehydrogenase (trans-4-Hydroxy-L-proline), EC 1.5.99.8
   trans-4-hydroxy-L-proline + Flavin adenine dinucleotide oxidized ⇌ L-1-Pyrroline-3-hydroxy-5-carboxylate + Flavin adenine dinucleotide reduced + proton  (cytoplasm)
   Genes: Herbaspirillum_huttiense_subsp_putei_IAM_15032__.RAST.CDS.3433
   MetaNetX MNXR85051

23. Succinylglutamate desuccinylase, EC 3.5.1.96
   Water + N2-Succinyl-L-glutamate → L-glutamate + Succinate  (cytoplasm)
   Genes: Herbaspirillum_huttiense_subsp_putei_IAM_15032__.RAST.CDS.2604
   MetaNetX MNXR32394

24. Succinylornithine transaminase, EC 2.6.1.81
   2-Oxoglutarate + N2-Succinyl-L-ornithine → L-glutamate + N2-Succinyl-L-glutamate 5-semialdehyde  (cytoplasm)
   Genes: Herbaspirillum_huttiense_subsp_putei_IAM_15032__.RAST.CDS.4723 or Herbaspirillum_huttiense_subsp_putei_IAM_15032__.RAST.CDS.4722
   MetaNetX MNXR32423

25. Spermidine acetyltransferase, EC 2.3.1.57
   Acetyl-CoA + Spermidine → N(1)-acetylspermidinium(2+) + Coenzyme A + proton  (cytoplasm)
   Genes: Herbaspirillum_huttiense_subsp_putei_IAM_15032__.RAST.CDS.2327
   MetaNetX MNXR104491

26. Spermidine acetyltransferase (N8), EC 2.3.1.57, 2.6.1.29
   Acetyl-CoA + Spermidine → Coenzyme A + proton + N(8)-acetylspermidinium(2+)  (cytoplasm)
   Genes: Herbaspirillum_huttiense_subsp_putei_IAM_15032__.RAST.CDS.2327
   MetaNetX MNXR104492

27. urease, EC 3.5.1.5
   Water + 2 proton + Urea → Carbon dioxide + 2 Ammonium  (cytoplasm)
   Genes: (Herbaspirillum_huttiense_subsp_putei_IAM_15032__.RAST.CDS.317 and Herbaspirillum_huttiense_subsp_putei_IAM_15032__.RAST.CDS.318 and Herbaspirillum_huttiense_subsp_putei_IAM_15032__.RAST.CDS.319) or (Herbaspirillum_huttiense_subsp_putei_IAM_15032__.RAST.CDS.316 and Herbaspirillum_huttiense_subsp_putei_IAM_15032__.RAST.CDS.322 and Herbaspirillum_huttiense_subsp_putei_IAM_15032__.RAST.CDS.320 and Herbaspirillum_huttiense_subsp_putei_IAM_15032__.RAST.CDS.321)
   MetaNetX MNXR84402

Genes: Herbaspirillum_huttiense_subsp_putei_IAM_15032__.RAST.CDS.4780, Herbaspirillum_huttiense_subsp_putei_IAM_15032__.RAST.CDS.3068, Herbaspirillum_huttiense_subsp_putei_IAM_15032__.RAST.CDS.3960, Herbaspirillum_huttiense_subsp_putei_IAM_15032__.RAST.CDS.3757, Herbaspirillum_huttiense_subsp_putei_IAM_15032__.RAST.CDS.5277, Herbaspirillum_huttiense_subsp_putei_IAM_15032__.RAST.CDS.1023, Herbaspirillum_huttiense_subsp_putei_IAM_15032__.RAST.CDS.2833, Herbaspirillum_huttiense_subsp_putei_IAM_15032__.RAST.CDS.2248, Herbaspirillum_huttiense_subsp_putei_IAM_15032__.RAST.CDS.2832, Herbaspirillum_huttiense_subsp_putei_IAM_15032__.RAST.CDS.2249, Herbaspirillum_huttiense_subsp_putei_IAM_15032__.RAST.CDS.1969, Herbaspirillum_huttiense_subsp_putei_IAM_15032__.RAST.CDS.3827, Herbaspirillum_huttiense_subsp_putei_IAM_15032__.RAST.CDS.1312, Herbaspirillum_huttiense_subsp_putei_IAM_15032__.RAST.CDS.3146, Herbaspirillum_huttiense_subsp_putei_IAM_15032__.RAST.CDS.3028, Herbaspirillum_huttiense_subsp_putei_IAM_15032__.RAST.CDS.3482, Herbaspirillum_huttiense_subsp_putei_IAM_15032__.RAST.CDS.3027, Herbaspirillum_huttiense_subsp_putei_IAM_15032__.RAST.CDS.1340, Herbaspirillum_huttiense_subsp_putei_IAM_15032__.RAST.CDS.3015, Herbaspirillum_huttiense_subsp_putei_IAM_15032__.RAST.CDS.3654, Herbaspirillum_huttiense_subsp_putei_IAM_15032__.RAST.CDS.5380, Herbaspirillum_huttiense_subsp_putei_IAM_15032__.RAST.CDS.4624, Herbaspirillum_huttiense_subsp_putei_IAM_15032__.RAST.CDS.3749, Herbaspirillum_huttiense_subsp_putei_IAM_15032__.RAST.CDS.403, Herbaspirillum_huttiense_subsp_putei_IAM_15032__.RAST.CDS.413, Herbaspirillum_huttiense_subsp_putei_IAM_15032__.RAST.CDS.805, Herbaspirillum_huttiense_subsp_putei_IAM_15032__.RAST.CDS.2266, Herbaspirillum_huttiense_subsp_putei_IAM_15032__.RAST.CDS.1765, Herbaspirillum_huttiense_subsp_putei_IAM_15032__.RAST.CDS.74, Herbaspirillum_huttiense_subsp_putei_IAM_15032__.RAST.CDS.5123, Herbaspirillum_huttiense_subsp_putei_IAM_15032__.RAST.CDS.138, Herbaspirillum_huttiense_subsp_putei_IAM_15032__.RAST.CDS.1798, Herbaspirillum_huttiense_subsp_putei_IAM_15032__.RAST.CDS.4177, Herbaspirillum_huttiense_subsp_putei_IAM_15032__.RAST.CDS.45, Herbaspirillum_huttiense_subsp_putei_IAM_15032__.RAST.CDS.2439, Herbaspirillum_huttiense_subsp_putei_IAM_15032__.RAST.CDS.3433, Herbaspirillum_huttiense_subsp_putei_IAM_15032__.RAST.CDS.2604, Herbaspirillum_huttiense_subsp_putei_IAM_15032__.RAST.CDS.4723, Herbaspirillum_huttiense_subsp_putei_IAM_15032__.RAST.CDS.4722, Herbaspirillum_huttiense_subsp_putei_IAM_15032__.RAST.CDS.2327, Herbaspirillum_huttiense_subsp_putei_IAM_15032__.RAST.CDS.317, Herbaspirillum_huttiense_subsp_putei_IAM_15032__.RAST.CDS.318, Herbaspirillum_huttiense_subsp_putei_IAM_15032__.RAST.CDS.319, Herbaspirillum_huttiense_subsp_putei_IAM_15032__.RAST.CDS.316, Herbaspirillum_huttiense_subsp_putei_IAM_15032__.RAST.CDS.322, Herbaspirillum_huttiense_subsp_putei_IAM_15032__.RAST.CDS.320, Herbaspirillum_huttiense_subsp_putei_IAM_15032__.RAST.CDS.321

Subsystem: Arginine and proline metabolism